Activation of BH3-only proteins

Organism: Danio rerio
Source: Reactome R-DRE-114452; GO: positive regulation of protein localization to mitochondrion (GO:1903749)

Inferred computationally, by protein orthology, from the curated human pathway; names of forms and residue numbers follow that pathway's proteins.

Evidence (PubMed): 14634621, 12209154

Part of: Intrinsic Pathway for Apoptosis
Child pathways:
- Activation of BAD and translocation to mitochondria
- Activation of NOXA and translocation to mitochondria

Genes (sub-pathways included) (14): badb, bcl2b, bida, pmaip1, ppp3cca, ppp3r1b, ywhaba, ywhabb, ywhae1, ywhag1, ywhag2, ywhah, ywhaqa, ywhaqb